# Dorso-ventral axis formation - Vespa crabro (European hornet)
KEGG pathway vcrb04320
Organism: Vespa crabro (European hornet) (Eukaryotes > Animals > Insects > Hymenoptera)
Derived from the reference map by orthology, which does not show that the pathway is active here.
Class: Organismal Systems > Development and regeneration

Interactions and regulation (reference wiring, genes placed by orthology)
aos inhibits Egfr.
Egfr activates drk.
Sos binds drk.
Ras85D binds drk.
Ras85D activates Raf.
Raf phosphorylates Dsor1.
Dsor1 phosphorylates rl.
rl phosphorylates pnt.
rl inhibits aop.
pnt inhibits br.

Genes
Egfr (124422177): epidermal growth factor receptor isoform X1 [K04361; EC 2.7.10.1]
drk (124425490): growth factor receptor-bound protein 2 [K04364]
Sos (124423196): protein son of sevenless isoform X1 [K03099]
Ras85D (124423602): ras-like protein 1 [K07827]
Raf (124429335): raf homolog serine/threonine-protein kinase Raf [K04365; EC 2.7.11.1]
Dsor1 (124425412): dual specificity mitogen-activated protein kinase kinase dSOR1 isoform X1 [K04368; EC 2.7.12.2]
rl (124429616): mitogen-activated protein kinase 1 [K04371; EC 2.7.11.24]
aop (124421672): ets DNA-binding protein pokkuri [K03211]
pnt (124430249): ETS-like protein pointed isoform X1 [K02678]
br (124424446): broad-complex core protein isoforms 1/2/3/4/5-like isoform X1 [K02174]
aos (124431383): protein giant-lens [K02104]
N (124421760): neurogenic locus Notch protein isoform X1 [K02599]
egh (124426760): beta-1,4-mannosyltransferase egh isoform X1 [K02359; EC 2.4.1.-]
brn (124425531): beta-1,3-galactosyltransferase brn [K02175; EC 2.4.1.62, 2.4.1.-]
124421968: R3H domain-containing protein 1 isoform X1 [K02360]
orb (124423742): cytoplasmic polyadenylation element-binding protein 1 isoform X1 [K02602]
orb2 (124424246): cytoplasmic polyadenylation element-binding protein 2 isoform X1 [K02602]
124429997: piwi-like protein Siwi [K02156]
124429998: piwi-like protein Siwi isoform X1 [K02156]
AGO3 (124432769): piwi-like protein 1 isoform X1 [K02156]
124427759: RNA-binding protein squid-like [K03102]
sqd (124428731): RNA-binding protein squid isoform X1 [K03102]
124432323: CUGBP Elav-like family member 2 isoform X1 [K02177]
spir (124423972): protein spire isoform X1 [K02098]
